Pathway: Pinene, camphor and geraniol degradation - Nocardia huaxiensis
KEGG pathway nhu00907
Organism: Nocardia huaxiensis (Prokaryotes > Bacteria > Actinomycetota > Nocardia)
The steps and any description are KEGG's general ones. This genome's genes are matched to them by orthology.
Class: Metabolism > Metabolism of terpenoids and polyketides

Reactions:
3-Hydroxy-3-(4-methylpent-3-en-1-yl)glutaryl-CoA => 7-Methyl-3-oxo-6-octenoyl-CoA. 3-Hydroxy-3-(4-methylpent-3-en-1-yl)glutaryl-CoA <=> 7-Methyl-3-oxo-6-octenoyl-CoA + Acetate (R08090, EC 4.1.3.4). Catalysed by hydroxymethylglutaryl-CoA lyase: H0264_12085, H0264_26065.
7-Methyl-3-oxo-6-octenoyl-CoA => 5-Methylhex-4-enoyl-CoA. 7-Methyl-3-oxo-6-octenoyl-CoA + CoA <=> 5-Methylhex-4-enoyl-CoA + Acetyl-CoA (R08091, EC 2.3.1.16). Catalysed by acetyl-CoA acyltransferase: H0264_00545, H0264_03940, H0264_04030, H0264_06715, H0264_12360, H0264_12785, H0264_21640, H0264_27235.
(2E)-5-Methylhexa-2,4-dienoyl-CoA => 3-Hydroxy-5-methylhex-4-enoyl-CoA. (2E)-5-Methylhexa-2,4-dienoyl-CoA + H2O <=> 3-Hydroxy-5-methylhex-4-enoyl-CoA (R08093, EC 4.2.1.17). Catalysed by enoyl-CoA hydratase: H0264_07445, H0264_27275, H0264_29385, H0264_33750; 3-hydroxyacyl-CoA dehydrogenase / enoyl-CoA hydratase / 3-hydroxybutyryl-CoA epimerase: H0264_02565, H0264_26440, H0264_26630, H0264_36015.
3-Hydroxy-5-methylhex-4-enoyl-CoA => 5-Methyl-3-oxo-4-hexenoyl-CoA. 3-Hydroxy-5-methylhex-4-enoyl-CoA + NAD+ <=> 5-Methyl-3-oxo-4-hexenoyl-CoA + NADH + H+ (R08094, EC 1.1.1.35). Catalysed by 3-hydroxyacyl-CoA dehydrogenase / enoyl-CoA hydratase / 3-hydroxybutyryl-CoA epimerase: H0264_02565, H0264_26440, H0264_26630, H0264_36015.
5-Methyl-3-oxo-4-hexenoyl-CoA => 3-Methylcrotonyl-CoA. 5-Methyl-3-oxo-4-hexenoyl-CoA + CoA <=> 3-Methylcrotonyl-CoA + Acetyl-CoA (R08095, EC 2.3.1.16). Catalysed by acetyl-CoA acyltransferase: H0264_00545, H0264_03940, H0264_04030, H0264_06715, H0264_12360, H0264_12785, H0264_21640, H0264_27235.
cis-2-Methyl-5-isopropylhexa-2,5-dienoyl-CoA => 3-Hydroxy-2,6-dimethyl-5-methylene-heptanoyl-CoA. cis-2-Methyl-5-isopropylhexa-2,5-dienoyl-CoA + H2O <=> 3-Hydroxy-2,6-dimethyl-5-methylene-heptanoyl-CoA (R06411, EC 4.2.1.17). Catalysed by enoyl-CoA hydratase: H0264_07445, H0264_27275, H0264_29385, H0264_33750; 3-hydroxyacyl-CoA dehydrogenase / enoyl-CoA hydratase / 3-hydroxybutyryl-CoA epimerase: H0264_02565, H0264_26440, H0264_26630, H0264_36015.
trans-2-Methyl-5-isopropylhexa-2,5-dienoyl-CoA => 3-Hydroxy-2,6-dimethyl-5-methylene-heptanoyl-CoA. trans-2-Methyl-5-isopropylhexa-2,5-dienoyl-CoA + H2O <=> 3-Hydroxy-2,6-dimethyl-5-methylene-heptanoyl-CoA (R06412, EC 4.2.1.17). Catalysed by enoyl-CoA hydratase: H0264_07445, H0264_27275, H0264_29385, H0264_33750; 3-hydroxyacyl-CoA dehydrogenase / enoyl-CoA hydratase / 3-hydroxybutyryl-CoA epimerase: H0264_02565, H0264_26440, H0264_26630, H0264_36015.
Links (R)-(+)-Citronellal and Citronellate. (R)-(+)-Citronellal + NAD+ + H2O <=> Citronellate + NADH + H+ (R08087, EC 1.2.1.-). Catalysed by citronellol/citronellal dehydrogenase: H0264_02195.
Links (S)-(-)-Citronellal and Citronellate. (S)-(-)-Citronellal + NAD+ + H2O <=> Citronellate + NADH + H+ (R08096, EC 1.2.1.-). Catalysed by citronellol/citronellal dehydrogenase: H0264_02195.
Links beta-Citronellol and (R)-(+)-Citronellal. beta-Citronellol + NAD+ <=> (R)-(+)-Citronellal + NADH + H+ (R10125, EC 1.1.1.-). Catalysed by citronellol/citronellal dehydrogenase: H0264_02195.
Links (-)-Citronellol and (S)-(-)-Citronellal. (-)-Citronellol + NAD+ <=> (S)-(-)-Citronellal + NADH + H+ (R10126, EC 1.1.1.-). Catalysed by citronellol/citronellal dehydrogenase: H0264_02195.
